MapMan bin: Cell cycle organisation > DNA replication > elongation > DNA polymerase delta complex > component POLD3
Species: Triticum aestivum
Database: MapMan bin assignment (PLAZA 5.0)
Identifier: 13.2.3.2.3
Parent bin: Cell cycle organisation > DNA replication > elongation > DNA polymerase delta complex

Genes assigned to this bin (2):
- LOC123060609 (protein IWS1 homolog A)
- LOC123069162 (protein IWS1 homolog A)
